One subsystem of EMBL GEMs Janibacter indicus CGMCC 1 12511, a genome-scale metabolic model of Janibacter indicus CGMCC 1 12511: 63 reactions and 46 genes.
The model file names no subsystems; reactions are grouped by the subsystem or pathway that their identifiers have in BiGG, VMH, KEGG or MetaCyc, so a group may be only a fragment of its pathway.

- H2O + 2-Hydroxyhepta-2-4-dienedioate -> 2,4-Dihydroxyhept-2-enedioate in the cytosol. 2hh24dd hydratase, encoded by WP_072626042.1.
- 2,4-Dihydroxyhept-2-enedioate -> Pyruvate + Succinic semialdehyde in the cytosol. 2,4-dihydroxyhept-2-ene-1,7-dioic acid aldolase (EC 4.1.2.52), no gene assigned.
- N-acetylmuramate 6-phosphate + H2O -> N-Acetyl-D-glucosamine 6-phosphate + D-Lactate in the cytosol. N-acetylmuramate 6-phosphate hydrolase (EC 4.2.1.126), no gene assigned.
- Methanol + Nicotinamide adenine dinucleotide <-> Formaldehyde + H+ + Nicotinamide adenine dinucleotide - reduced in the cytosol. Alcohol dehydrogenase (methanol) (EC 1.1.1.244), encoded by WP_084449789.1.
- D-Glyceraldehyde + H+ + Nicotinamide adenine dinucleotide - reduced <-> Glycerol + Nicotinamide adenine dinucleotide in the cytosol. Alcohol dehydrogenase (glycerol) (EC 1.1.1.72), encoded by WP_084449793.1.
- ATP + Glycerol -> ADP + Glycerol 3-phosphate + H+ in the cytosol. Glycerol kinase (EC 2.7.1.30), encoded by WP_084451295.1.
- Glycerol 3-phosphate + H2O -> Glycerol + Phosphate in the cytosol. Glycerol-3-phosphatase (EC 3.1.3.21), encoded by WP_084449676.1.
- Nicotinamide adenine dinucleotide + Butanol <-> Butanal + H+ + Nicotinamide adenine dinucleotide - reduced in the cytosol. Alcohol dehydrogenase (butanol) (EC 1.1.1, 1.1.1.-), encoded by WP_084449789.1 or WP_084449793.1.
- Butanal + H2O + Nicotinamide adenine dinucleotide -> Butyrate (n-C4:0) + 2 H+ + Nicotinamide adenine dinucleotide - reduced in the cytosol. Aldehyde dehydrogenase (butanal, NAD), encoded by WP_084450969.1.
- Butanal + H2O + Ferredoxin (oxidized form 4:2) <-> Butyrate (n-C4:0) + 3 H+ + Ferredoxin (reduced form 4:2) in the cytosol. Butyraldehyde:ferredoxin oxidoreductase, no gene assigned.
- H2O + Nicotinamide adenine dinucleotide phosphate + Propanal -> 2 H+ + Nicotinamide adenine dinucleotide phosphate - reduced + Propionate (n-C3:0) in the cytosol. Aldehyde dehydrogenase (propanal, NADP), encoded by WP_084449788.1.
- Allantoate + 2 H+ + 2 H2O -> CO2 + 2 Ammonium + (-)-Ureidoglycolate in the cytosol. Allantoate amidohydrolase (EC 3.5.3.9), no gene assigned.
- ATP + D-Galactose <-> ADP + Alpha-D-Galactose 1-phosphate + H+ in the cytosol. Galactokinase (EC 2.7.1.6), encoded by WP_072624710.1.
- Alpha-D-Galactose 1-phosphate + UDPglucose <-> D-Glucose 1-phosphate + UDPgalactose in the cytosol. UDPglucose--hexose-1-phosphate uridylyltransferase (EC 2.7.7.12), no gene assigned.
- Maltopentaose + Phosphate <-> D-Glucose 1-phosphate + Maltotetraose in the cytosol. Maltodextrin phosphorylase (maltopentaose) (EC 2.4.1.1), no gene assigned.
- Maltohexaose + Phosphate <-> D-Glucose 1-phosphate + Maltopentaose in the cytosol. Maltodextrin phosphorylase (maltohexaose) (EC 2.4.1.1), no gene assigned.
- Maltoheptaose + Phosphate <-> D-Glucose 1-phosphate + Maltohexaose in the cytosol. Maltodextrin phosphorylase (maltoheptaose) (EC 2.4.1.1), no gene assigned.
- D-Glucose 1-phosphate <-> D-Glucose 6-phosphate in the cytosol. Phosphoglucomutase (EC 5.4.2.5), encoded by WP_084449676.1 or WP_084449798.1 or WP_084452121.1.
- D-Glucose 6-phosphate + UDPglucose -> H+ + Alpha,alpha'-Trehalose 6-phosphate + UDP in the cytosol. Alpha,alpha-trehalose-phosphate synthase (UDP-forming) (EC 2.4.1.15), encoded by WP_084451439.1.
- H2O + Alpha,alpha'-Trehalose 6-phosphate -> D-Glucose 6-phosphate + D-Glucose in the cytosol. Trehalose-6-phosphate hydrolase (EC 3.2.1.93), encoded by WP_084449391.1.
- H2O + Alpha,alpha'-Trehalose 6-phosphate -> Phosphate + Trehalose in the cytosol. Trehalose-phosphatase (EC 3.1.3.12), encoded by WP_084451440.1.
- Trehalose <-> Maltose in the cytosol. Maltose trehalose isomerase (EC 5.4.99.16), encoded by WP_084449390.1.
- Maltose + Maltotriose -> D-Glucose + Maltotetraose in the cytosol. Amylomaltase (maltotriose) (EC 2.4.1.25), encoded by WP_084450150.1.
- Maltose + Maltotetraose -> D-Glucose + Maltopentaose in the cytosol. Amylomaltase (maltotetraose) (EC 2.4.1.25), encoded by WP_084450150.1.
- Maltose + Maltopentaose -> D-Glucose + Maltohexaose in the cytosol. Amylomaltase (maltopentaose) (EC 2.4.1.25), encoded by WP_084450150.1.
- Maltose + Maltohexaose -> D-Glucose + Maltoheptaose in the cytosol. Amylomaltase (maltohexaose) (EC 2.4.1.25), encoded by WP_084450150.1.
- Maltopentaose -> Maltotriosyltrehalose in the cytosol. Maltooligosyltrehalose synthase (maltopentaose), no gene assigned.
- H2O + Maltotriosyltrehalose -> Maltotriose + Trehalose in the cytosol. Maltooligosyltrehalose trehalohydrolase (maltotriosyltrehalose), no gene assigned.
- Maltotetraose -> Maltosyltrehalose in the cytosol. Maltooligosyltrehalose synthase (maltotetraose), no gene assigned.
- H2O + Maltosyltrehalose -> Maltose + Trehalose in the cytosol. Maltooligosyltrehalose trehalohydrolase (maltosyltrehalose), no gene assigned.
- UDPglucose <-> UDPgalactose in the cytosol. UDPglucose 4-epimerase (EC 5.1.3.2), encoded by WP_084449310.1 or WP_084449326.1 or WP_084450290.1 or WP_084450499.1 or WP_084452448.1.
- Beta D-Galactose -> D-Galactose in the periplasm. Aldose-1-epimerase (EC 5.1.3.3), encoded by WP_084453184.1.
- ATP + D-Gluconate -> 6-Phospho-D-gluconate + ADP + H+ in the cytosol. Gluconokinase (EC 2.7.1.12), encoded by WP_084452858.1.
- ATP + D-Fructose -> ADP + D-Fructose 6-phosphate + H+ in the cytosol. Hexokinase (D-fructose:ATP) (EC 2.7.1.4), encoded by WP_084450039.1.
- D-Mannose 6-phosphate <-> D-Fructose 6-phosphate in the cytosol. Mannose-6-phosphate isomerase (EC 5.3.1.8), encoded by WP_072623546.1 or WP_084450297.1.
- Myo-Inositol + Nicotinamide adenine dinucleotide phosphate <-> H+ + Nicotinamide adenine dinucleotide phosphate - reduced + 2-Inosose in the cytosol. Ketoinositol reductase, encoded by WP_084451069.1 or WP_084452909.1.
- H2O + L-Lactaldehyde + Nicotinamide adenine dinucleotide -> 2 H+ + L-Lactate + Nicotinamide adenine dinucleotide - reduced in the cytosol. Lactaldehyde dehydrogenase (EC 1.2.1.22), encoded by WP_084449788.1 or WP_084450969.1.
- H+ + L-Lactaldehyde + Nicotinamide adenine dinucleotide - reduced <-> (S)-Propane-1,2-diol + Nicotinamide adenine dinucleotide in the cytosol. Lacaldehyde reductase (S-propane-1,2-diol forming) (EC 1.1.1.77), no gene assigned.
- H2O + 2-Oxopent-4-enoate -> 4-Hydroxy-2-oxopentanoate in the cytosol. 2-oxopent-4-enoate hydratase (EC 4.2.1.80), encoded by WP_072626042.1.
- 4-Hydroxy-2-oxopentanoate -> Acetaldehyde + Pyruvate in the cytosol. 4-hydroxy-2-oxopentanoate aldolase (EC 4.1.3.39), encoded by WP_084451162.1.
- Acetaldehyde + H2O + Nicotinamide adenine dinucleotide -> Acetate + 2 H+ + Nicotinamide adenine dinucleotide - reduced in the cytosol. Aldehyde dehydrogenase (acetaldehyde, NAD) (EC 1.2.1.5), encoded by WP_084449788.1 or WP_084450969.1.
- Acetaldehyde + H2O + Nicotinamide adenine dinucleotide phosphate -> Acetate + 2 H+ + Nicotinamide adenine dinucleotide phosphate - reduced in the cytosol. Aldehyde dehydrogenase (acetaldehyde, NADP) (EC 1.2.1.5), encoded by WP_084449788.1.
- H+ + Nicotinamide adenine dinucleotide phosphate - reduced + O2 + Phenylacetyl-CoA -> H2O + Nicotinamide adenine dinucleotide phosphate + Ring 1,2-epoxyphenylacetyl-CoA in the cytosol. Ring 1,2-phenylacetyl-CoA epoxidase (NADPH), no gene assigned.
- Ring 1,2-epoxyphenylacetyl-CoA <-> 2-oxepin-2(3H)-ylideneacetyl-CoA in the cytosol. Ring 1,2-epoxyphenylacetyl-CoA isomerase (oxepin-CoA forming), encoded by WP_084449977.1.
- 2-oxepin-2(3H)-ylideneacetyl-CoA + 2 H2O + Nicotinamide adenine dinucleotide phosphate -> 3-oxo-5,6-dehydrosuberyl-CoA + 2 H+ + Nicotinamide adenine dinucleotide phosphate - reduced in the cytosol. Oxepin-CoA hydrolase/ 3-oxo-5,6-dehydrosuberyl-CoA semialdehyde dehydrogenase (NADP+), encoded by WP_072623725.1.
- 3-oxo-5,6-dehydrosuberyl-CoA + Coenzyme A -> 2,3-dehydroadipyl-CoA + Acetyl-CoA in the cytosol. 3-oxo-5,6-dehydrosuberyl-CoA thiolase (EC 2.3.1.223), encoded by WP_084449977.1 and WP_084452664.1.
- 2,3-dehydroadipyl-CoA + H2O <-> (3S)-3-Hydroxyadipyl-CoA in the cytosol. 2,3-dehydroadipyl-CoA hydratase (EC 4.2.1.17), encoded by WP_084451326.1 or WP_084452662.1.
- (3S)-3-Hydroxyadipyl-CoA + Nicotinamide adenine dinucleotide <-> H+ + Nicotinamide adenine dinucleotide - reduced + 3-Oxoadipyl-CoA in the cytosol. 3-hydroxyadipyl-CoA dehydrogenase (NAD+) (EC 1.1.1.35), encoded by WP_084449583.1.
- 2-Phosphoglycolate + H2O -> Glycolate + Phosphate in the cytosol. Phosphoglycolate phosphatase (EC 3.1.3.18), encoded by WP_084452121.1.
- Glycolate + Ubiquinone-8 -> Glyoxylate + Ubiquinol-8 in the cytosol. Glycolate oxidase, encoded by WP_084452637.1.
- Glycolate + Menaquinone 8 -> Glyoxylate + Menaquinol 8 in the cytosol. Glycolate oxidase, encoded by WP_084452637.1.
- 2-Demethylmenaquinone 8 + Glycolate -> 2-Demethylmenaquinol 8 + Glyoxylate in the cytosol. Glycolate oxidase, encoded by WP_084452637.1.
- D-Mannose 1-phosphate <-> D-Mannose 6-phosphate in the cytosol. Phosphomannomutase (EC 5.4.2.8), encoded by WP_084450035.1 or WP_084450310.1 or WP_084450355.1.
- H2O + D-Mannose 6-phosphate -> D-Mannose + Phosphate in the cytosol. Mannose 6-phosphate phosphatase, encoded by WP_084451850.1.
- ATP + D-Mannose -> ADP + H+ + D-Mannose 6-phosphate in the cytosol. Hexokinase (D-mannose:ATP) (EC 2.7.1.7), no gene assigned.
- 2-Deoxy-D-ribose 1-phosphate <-> 2-Deoxy-D-ribose 5-phosphate in the cytosol. Phosphopentomutase 2 (deoxyribose) (EC 5.4.2.7), no gene assigned.
- 2-Deoxy-D-ribose 5-phosphate -> Acetaldehyde + Glyceraldehyde 3-phosphate in the cytosol. Deoxyribose-phosphate aldolase (EC 4.1.2.4), encoded by WP_084450307.1.
- ATP + D-Ribose -> ADP + H+ + Alpha-D-Ribose 5-phosphate in the cytosol. Ribokinase (EC 2.7.1.15), no gene assigned.
- H+ + (S)-Methylmalonyl-CoA -> CO2 + Propanoyl-CoA in the cytosol. Methylmalonyl-CoA decarboxylase (EC 4.1.1.9), no gene assigned.
- Propanoyl-CoA + Succinate -> Propionate (n-C3:0) + Succinyl-CoA in the cytosol. Propanoyl-CoA: succinate CoA-transferase (EC 2.8.3.1), encoded by WP_084450511.1.
- Succinyl-CoA -> (S)-Methylmalonyl-CoA in the cytosol. Methylmalonyl-CoA mutase, encoded by WP_084449371.1.
- (R)-Methylmalonyl-CoA <-> (S)-Methylmalonyl-CoA in the cytosol. Methylmalonyl-CoA epimerase (EC 5.1.99.1), encoded by WP_084449378.1 or WP_084450915.1.
- Succinyl-CoA -> (R)-Methylmalonyl-CoA in the cytosol. Methylmalonyl-CoA mutase (EC 5.4.99.2), encoded by WP_084449371.1 or (WP_084450025.1 and WP_084450026.1).

Subsystem: Alternate Carbon Metabolism